Organism: Enterocloster bolteae ATCC BAA-613, genome GCF_002234575.2 (Clostridia); 3 of 4 orthologous groups of one pathway present.

- SerA, Phosphoglycerate dehydrogenase (COG0111; EC 1.1.1.95): CGC65_RS04655 (WP_002568085.1, 387 aa), CGC65_RS05915 (WP_002567844.1, 307 aa), CGC65_RS06100 (WP_002567808.1, 299 aa), CGC65_RS11605 (WP_002567038.1, 314 aa), CGC65_RS18810 (WP_002564934.1, 342 aa), CGC65_RS19200 (WP_002565012.1, 343 aa)
  (2R)-3-phosphoglycerate + NAD(+) = 3-phosphooxypyruvate + NADH + H(+)
- SerC, Phosphoserine aminotransferase (COG1932; EC 2.6.1.52): CGC65_RS04650 (WP_002568086.1, 361 aa)
  (1) O-phospho-L-serine + 2-oxoglutarate = 3-phosphooxypyruvate + L-glutamate. (2) 4-(phosphooxy)-L-threonine + 2-oxoglutarate = (R)-3-hydroxy-2-oxo-4-phosphooxybutanoate + L-glutamate
- GlyA, Glycine/serine hydroxymethyltransferase (COG0112; EC 2.1.2.1): CGC65_RS05270 (WP_002567973.1, 415 aa), CGC65_RS10725 (WP_002569386.1, 415 aa)
  (6R)-5,10-methylene-5,6,7,8-tetrahydrofolate + glycine + H2O = (6S)-5,6,7,8-tetrahydrofolate + L-serine
Not found in this genome: SerB (COG0560)

Pathway or system: Serine biosynthesis.
